Pathway: Mismatch repair - Leptotrichia trevisanii
KEGG pathway lte03430
Organism: Leptotrichia trevisanii (Prokaryotes > Bacteria > Fusobacteriota > Leptotrichia)
Derived from the reference map by orthology, which does not show that the pathway is active here.
Only part of this genome's gene assignments is listed here.
Class: Genetic Information Processing > Replication and repair

[Genes]
JMUB4039_1242: NAD-dependent DNA ligase [K01972; EC 6.5.1.2]
JMUB4039_0552: DNA polymerase III subunit alpha [K02337; EC 2.7.7.7]
JMUB4039_1286: DNA polymerase III subunit beta [K02338; EC 2.7.7.7]
JMUB4039_1900: DNA polymerase III subunit delta [K02340; EC 2.7.7.7]
JMUB4039_2176: ATPase [K02341; EC 2.7.7.7]
JMUB4039_1329: exonuclease RNase T and DNA polymerase III [K02342; EC 2.7.7.7]
JMUB4039_1881: DNA polymerase III subunits gamma and tau [K02343; EC 2.7.7.7]
mutS (JMUB4039_1948): DNA mismatch repair protein MutS [K03555]
mutL (JMUB4039_0136): DNA mismatch repair protein MutL [K03572]
JMUB4039_0890: exodeoxyribonuclease VII large subunit [K03601; EC 3.1.11.6]
JMUB4039_0560: exonuclease VII small subunit [K03602; EC 3.1.11.6]
JMUB4039_0982: UvrD\/REP helicase [K03657; EC 5.6.2.4]
JMUB4039_2416: hypothetical protein [K03657; EC 5.6.2.4]
polC (JMUB4039_0601): DNA polymerase III subunit alpha [K03763; EC 2.7.7.7]
JMUB4039_0340: single-stranded-DNA-specific exonuclease RecJ [K07462; EC 3.1.-.-]
